Organism: Heliornis fulica. Proteins placed by automatic annotation (unreviewed entries).

Member: phosphatidate phosphatase (EC 3.1.3.4); diacylglycerol diphosphate phosphatase (EC 3.6.1.75); 2-lysophosphatidate phosphatase (EC 3.1.3.106). Genes: Plpp1 (HELFUL_R05430, A0A7L2B1Y0)
  a 1,2-diacyl-sn-glycero-3-phosphate + H2O = a 1,2-diacyl-sn-glycerol + phosphate [RHEA:27429]
  sphing-4-enine 1-phosphate + H2O = sphing-4-enine + phosphate [RHEA:27518]
  N-(octanoyl)-sphing-4-enine-1-phosphate + H2O = N-octanoylsphing-4-enine + phosphate [RHEA:62040]
  1,2-di-(9Z-octadecenoyl)-sn-glycero-3-phosphate + H2O = 1,2-di-(9Z-octadecenoyl)-sn-glycerol + phosphate [RHEA:43244]
  (9Z)-octadecenoyl-sn-glycero-3-phosphate + H2O = (9Z-octadecenoyl)-glycerol + phosphate [RHEA:50884]
  1,2-dihexadecanoyl-sn-glycero-3-phosphate + H2O = 1,2-dihexadecanoyl-sn-glycerol + phosphate [RHEA:43236]
  N-(9Z-octadecenoyl)-ethanolamine phosphate + H2O = N-(9Z-octadecenoyl) ethanolamine + phosphate [RHEA:62160]
  a monoacyl-sn-glycero-3-phosphate + H2O = a monoacylglycerol + phosphate [RHEA:46736]
  an N-acylsphing-4-enine 1-phosphate + H2O = an N-acylsphing-4-enine + phosphate [RHEA:33743]
  a 1,2-diacyl-sn-glycerol 3-diphosphate + H2O = a 1,2-diacyl-sn-glycero-3-phosphate + phosphate + H(+) [RHEA:27449]
  1-(9Z-octadecenoyl)-sn-glycero-3-phosphate + H2O = 1-(9Z-octadecenoyl)-sn-glycerol + phosphate [RHEA:39835]
  a 1-acyl-sn-glycero-3-phosphate + H2O = a 1-acyl-sn-glycerol + phosphate [RHEA:33155]
  1-hexadecanoyl-2-(9Z-octadecenoyl)-sn-glycero-3-phosphate + H2O = 1-hexadecanoyl-2-(9Z-octadecenoyl)-sn-glycerol + phosphate [RHEA:41255]
Other members. Genes: Plpp5 (HELFUL_R10543, A0A7L2AZY3), Lpcat1 (HELFUL_R12329, A0A7L2B5A4), Plpp4 (HELFUL_R06701, A0A7L2B7M8)

Pathway: phospholipid metabolism (lipid metabolism) in Heliornis fulica.
